Target: A6JM71
Organism: Rattus norvegicus (translated from human by orthology)
Identifier: A6JM71

Regulation collected from pathway and interaction resources:
- Foxp3 regulates transcription of A6JM71 [HTRIdb; PMID 20554955]